# Chromatin organisation > DNA methylation > RNA-directed DNA methylation (RdDM) pathway

Organism: Physcomitrium patens
Source: MapMan bin assignment (MapMan store resource 542)

Chromatin organisation > DNA methylation > RNA-directed DNA methylation (RdDM) pathway > siRNA-integrating factor (AGO) (3):
- pp3c4_26780v3.1
- pp3c19_20670v3.1
- pp3c18_9600v3.1

Chromatin organisation > DNA methylation > RNA-directed DNA methylation (RdDM) pathway > DNA methylation accessory complex (DDR) (1):
pp3c2_3510v3.1

Chromatin organisation > DNA methylation > RNA-directed DNA methylation (RdDM) pathway > non-canonical RdDM pathway (2):
pp3c15_12700v3.1, pp3c15_12580v3.1

Chromatin organisation > DNA methylation > RNA-directed DNA methylation (RdDM) pathway > auxiliary factor (MORC) (9):
pp3c14_9810v3.1 pp3c20_19150v3.1 pp3c23_6310v3.1 pp3c9_8990v3.1 pp3c11_11810v3.1 pp3c24_3720v3.1 pp3c15_10450v3.1 pp3c27_2580v3.1 pp3c23_12740v3.1

Chromatin organisation > DNA methylation > RNA-directed DNA methylation (RdDM) pathway > regulatory protein (IDN/IDP) (4):
pp3c1_15500v3.1, pp3c13_16540v3.1, pp3c21_20330v3.1, pp3c21_20310v3.1

Chromatin organisation > DNA methylation > RNA-directed DNA methylation (RdDM) pathway > RNA polymerase-IV/V auxiliary factor (RDM4) (1):
pp3c12_13690v3.1

Chromatin organisation > DNA methylation > RNA-directed DNA methylation (RdDM) pathway > RNA polymerase-IV-positioning factor (SHH) (1):
pp3c20_17640v3.1

Chromatin organisation > DNA methylation > RNA-directed DNA methylation (RdDM) pathway > endoribonuclease (DCL3) (1):
pp3c23_3450v3.1

Identifier: 12.5.1
Parent bin: Chromatin organisation > DNA methylation
Child terms with annotated genes: Chromatin organisation > DNA methylation > RNA-directed DNA methylation (RdDM) pathway > siRNA-integrating factor (AGO) (3); Chromatin organisation > DNA methylation > RNA-directed DNA methylation (RdDM) pathway > DNA methylation accessory complex (DDR) (1); Chromatin organisation > DNA methylation > RNA-directed DNA methylation (RdDM) pathway > non-canonical RdDM pathway (2); Chromatin organisation > DNA methylation > RNA-directed DNA methylation (RdDM) pathway > auxiliary factor (MORC) (9); Chromatin organisation > DNA methylation > RNA-directed DNA methylation (RdDM) pathway > regulatory protein (IDN/IDP) (4); Chromatin organisation > DNA methylation > RNA-directed DNA methylation (RdDM) pathway > RNA polymerase-IV/V auxiliary factor (RDM4) (1); Chromatin organisation > DNA methylation > RNA-directed DNA methylation (RdDM) pathway > RNA polymerase-IV-positioning factor (SHH) (1); Chromatin organisation > DNA methylation > RNA-directed DNA methylation (RdDM) pathway > endoribonuclease (DCL3) (1)
